# Arginine and proline metabolism - Burkholderia metallica
KEGG pathway bmec00330
Organism: Burkholderia metallica (Prokaryotes > Bacteria > Betaproteobacteria > Burkholderia)
Derived from the reference map by orthology, which does not show that the pathway is active here.
Class: Metabolism > Amino acid metabolism

Arginine succinyltransferase pathway, arginine => glutamate (module M00879, complete in this genome):
Step 1: L-Arginine => N2-Succinyl-L-arginine. Succinyl-CoA + L-Arginine <=> CoA + N2-Succinyl-L-arginine (R00832, EC 2.3.1.109). Catalysed by arginine N-succinyltransferase: WJ16_05570, WJ16_05575.
Step 2: N2-Succinyl-L-arginine => N2-Succinyl-L-ornithine. N2-Succinyl-L-arginine + 2 H2O <=> N2-Succinyl-L-ornithine + CO2 + 2 Ammonia (R04189, EC 3.5.3.23). Catalysed by succinylarginine dihydrolase: WJ16_05585.
Step 3: N2-Succinyl-L-ornithine => N-Succinyl-L-glutamate 5-semialdehyde. N2-Succinyl-L-ornithine + 2-Oxoglutarate <=> N-Succinyl-L-glutamate 5-semialdehyde + L-Glutamate (R04217, EC 2.6.1.81). Catalysed by succinylornithine aminotransferase: WJ16_05565.
Step 4: N-Succinyl-L-glutamate 5-semialdehyde => N-Succinyl-L-glutamate. N-Succinyl-L-glutamate 5-semialdehyde + NAD+ + H2O <=> N-Succinyl-L-glutamate + NADH + H+ (R05049, EC 1.2.1.71). Catalysed by succinylglutamic semialdehyde dehydrogenase: astD (WJ16_05580).
Step 5: N-Succinyl-L-glutamate => L-Glutamate. N-Succinyl-L-glutamate + H2O <=> L-Glutamate + Succinate (R00411, EC 3.5.1.96). Catalysed by succinylglutamate desuccinylase: WJ16_05590.

Polyamine biosynthesis, arginine => agmatine => putrescine => spermidine (module M00133, complete in this genome):
Step 1: L-Arginine => Agmatine. L-Arginine <=> Agmatine + CO2 (R00566, EC 4.1.1.19). Catalysed by arginine decarboxylase: WJ16_12510, WJ16_29225.
Step 2: Agmatine => Putrescine. Agmatine + H2O <=> Putrescine + Urea (R01157, EC 3.5.3.11). Catalysed by agmatinase: WJ16_05870, WJ16_27825.
Step 3: New starting compound: S-Adenosyl-L-methionine => S-Adenosylmethioninamine. S-Adenosyl-L-methionine + H+ <=> S-Adenosylmethioninamine + CO2 (R00178, EC 4.1.1.50). Catalysed by S-adenosylmethionine decarboxylase: WJ16_29040.
Step 4: S-Adenosylmethioninamine + Putrescine => Spermidine. S-Adenosylmethioninamine + Putrescine <=> 5'-Methylthioadenosine + Spermidine (R01920, EC 2.5.1.16). Catalysed by spermidine synthase: WJ16_02800, WJ16_18255, WJ16_29060.

Proline biosynthesis, glutamate => proline (module M00015, complete in this genome):
Step 1: L-Glutamate => L-Glutamyl 5-phosphate. ATP + L-Glutamate <=> ADP + L-Glutamyl 5-phosphate (R00239, EC 2.7.2.11). Catalysed by glutamate 5-kinase: WJ16_02545.
Step 2: L-Glutamyl 5-phosphate => L-Glutamate 5-semialdehyde. L-Glutamate 5-semialdehyde + Orthophosphate + NADP+ <=> L-Glutamyl 5-phosphate + NADPH + H+ (R03313, EC 1.2.1.41). Catalysed by glutamate-5-semialdehyde dehydrogenase: WJ16_02900.
Step 3: L-Glutamate 5-semialdehyde <=> (S)-1-Pyrroline-5-carboxylate. L-Glutamate 5-semialdehyde <=> (S)-1-Pyrroline-5-carboxylate + H2O (R03314). Non-enzymatic.
Step 4: (S)-1-Pyrroline-5-carboxylate <=> L-Proline. L-Proline + NADP+ <=> (S)-1-Pyrroline-5-carboxylate + NADPH + H+ (R01251, EC 1.5.1.2). Catalysed by pyrroline-5-carboxylate reductase: WJ16_03255.

GABA biosynthesis, eukaryotes, putrescine => GABA (module M00135, complete in this genome):
Step 1: Putrescine => N-Acetylputrescine. Reaction R01156. No gene is listed for this step.
Step 2: N-Acetylputrescine => N4-Acetylaminobutanal. N-Acetylputrescine + H2O + Oxygen <=> N4-Acetylaminobutanal + Ammonia + Hydrogen peroxide (R04025, EC 1.4.3.4). Catalysed by monoamine oxidase: WJ16_28370, WJ16_28380.
Step 3: N4-Acetylaminobutanal => 4-Acetamidobutanoate. N4-Acetylaminobutanal + NAD+ + H2O <=> 4-Acetamidobutanoate + NADH + H+ (R05050, EC 1.2.1.3). Catalysed by aldehyde dehydrogenase (NAD+): WJ16_08955, WJ16_12450, WJ16_19400, WJ16_19460, WJ16_21300, WJ16_26300.
Step 4: 4-Acetamidobutanoate => 4-Aminobutanoate. Reaction R01987. No gene is listed for this step.

Proline degradation, proline => glutamate (module M00970, complete in this genome):
Step 1: L-Proline => (S)-1-Pyrroline-5-carboxylate. L-Proline + Quinone <=> (S)-1-Pyrroline-5-carboxylate + Hydroquinone (R01253, EC 1.5.5.2). Catalysed by RHH-type transcriptional regulator, proline utilization regulon repressor / proline dehydrogenase / delta 1-pyrroline-5-carboxylate dehydrogenase: putA (WJ16_00560).
Step 2: (S)-1-Pyrroline-5-carboxylate <=> L-Glutamate 5-semialdehyde. L-Glutamate 5-semialdehyde <=> (S)-1-Pyrroline-5-carboxylate + H2O (R03314). Non-enzymatic.
Step 3: L-Glutamate 5-semialdehyde => L-Glutamate. L-Glutamate 5-semialdehyde + NADP+ + H2O <=> L-Glutamate + NADPH + H+ (R13148, EC 1.2.1.88). Catalysed by RHH-type transcriptional regulator, proline utilization regulon repressor / proline dehydrogenase / delta 1-pyrroline-5-carboxylate dehydrogenase: putA.

GABA biosynthesis, prokaryotes, putrescine => GABA (module M00136, partly present):
Step 1: Putrescine => gamma-L-Glutamylputrescine. Reaction R07414. No gene is listed for this step.
Step 2: gamma-L-Glutamylputrescine => gamma-Glutamyl-gamma-aminobutyraldehyde. gamma-L-Glutamylputrescine + H2O + Oxygen <=> gamma-Glutamyl-gamma-aminobutyraldehyde + Ammonia + Hydrogen peroxide (R07415, EC 1.4.3.-). Catalysed by gamma-glutamylputrescine oxidase: WJ16_02940, WJ16_15220, WJ16_29095, WJ16_30855.
Step 3: gamma-Glutamyl-gamma-aminobutyraldehyde => 4-(L-gamma-Glutamylamino)butanoate. gamma-Glutamyl-gamma-aminobutyraldehyde + NAD+ + H2O <=> 4-(L-gamma-Glutamylamino)butanoate + NADH + H+ (R07417, EC 1.2.1.99). Catalysed by 4-(gamma-glutamylamino)butanal dehydrogenase: WJ16_15165, WJ16_16570. Alternatively: gamma-Glutamyl-gamma-aminobutyraldehyde + NADP+ + H2O <=> 4-(L-gamma-Glutamylamino)butanoate + NADPH + H+ (R07418, EC 1.2.1.99). Catalysed by 4-(gamma-glutamylamino)butanal dehydrogenase: WJ16_15165, WJ16_16570.
Step 4: 4-(L-gamma-Glutamylamino)butanoate => 4-Aminobutanoate. Reaction R07419. No gene is listed for this step.

Further reactions:
(S)-1-Pyrroline-5-carboxylate <=> L-Proline. L-Proline + NAD+ <=> (S)-1-Pyrroline-5-carboxylate + NADH + H+ (R01248, EC 1.5.1.2). Catalysed by pyrroline-5-carboxylate reductase: WJ16_03255.
4-Guanidinobutanamide => 4-Guanidinobutanoate. 4-Guanidinobutanamide + H2O <=> 4-Guanidinobutanoate + Ammonia (R03180, EC 3.5.1.4). Catalysed by amidase: WJ16_00985, WJ16_13660, WJ16_18450, WJ16_21695, WJ16_22195, WJ16_27910.
4-Guanidinobutanoate <=> 4-Aminobutanoate. 4-Guanidinobutanoate + H2O <=> 4-Aminobutanoate + Urea (R01990, EC 3.5.3.7). Catalysed by guanidinobutyrase: WJ16_21170, WJ16_30915.
4-Aminobutyraldehyde => 4-Aminobutanoate. 4-Aminobutyraldehyde + NADP+ + H2O <=> 4-Aminobutanoate + NADPH + H+ (R01986, EC 1.2.1.3). Catalysed by aldehyde dehydrogenase (NAD+): WJ16_08955, WJ16_12450, WJ16_19400, WJ16_19460, WJ16_21300, WJ16_26300.
4-Aminobutyraldehyde => 4-Aminobutanoate. 4-Aminobutyraldehyde + NAD+ + H2O <=> 4-Aminobutanoate + NADH + H+ (R02549, EC 1.2.1.3). Catalysed by aldehyde dehydrogenase (NAD+): WJ16_08955, WJ16_12450, WJ16_19400, WJ16_19460, WJ16_21300, WJ16_26300.
Putrescine => N-Acetylputrescine. Acetyl-CoA + Putrescine <=> CoA + N-Acetylputrescine (R01154, EC 2.3.1.57). Catalysed by diamine N-acetyltransferase: WJ16_16025.
Putrescine => 4-Aminobutyraldehyde. Putrescine + Pyruvate <=> 4-Aminobutyraldehyde + L-Alanine (R08714, EC 2.6.1.113). Catalysed by putrescine---pyruvate transaminase: WJ16_11150, WJ16_15185, WJ16_16575, WJ16_28500.
Creatinine => N-Methylhydantoin. Creatinine + H2O <=> N-Methylhydantoin + Ammonia (R02922, EC 3.5.4.21). Catalysed by cytosine/creatinine deaminase: WJ16_25675.
L-Glutamate 5-semialdehyde => L-Glutamate. L-Glutamate 5-semialdehyde + NAD+ + H2O <=> L-Glutamate + NADH + H+ (R00245, EC 1.2.1.88). Catalysed by RHH-type transcriptional regulator, proline utilization regulon repressor / proline dehydrogenase / delta 1-pyrroline-5-carboxylate dehydrogenase: putA.
(S)-1-Pyrroline-5-carboxylate => L-Glutamate. (S)-1-Pyrroline-5-carboxylate + NAD+ + 2 H2O <=> L-Glutamate + NADH + H+ (R00707, EC 1.2.1.88). Catalysed by RHH-type transcriptional regulator, proline utilization regulon repressor / proline dehydrogenase / delta 1-pyrroline-5-carboxylate dehydrogenase: putA.
L-1-Pyrroline-3-hydroxy-5-carboxylate => Hydroxyproline. Hydroxyproline + NAD+ <=> L-1-Pyrroline-3-hydroxy-5-carboxylate + NADH + H+ (R03291, EC 1.5.1.2). Catalysed by pyrroline-5-carboxylate reductase: WJ16_03255.
L-1-Pyrroline-3-hydroxy-5-carboxylate => Hydroxyproline. Hydroxyproline + NADP+ <=> L-1-Pyrroline-3-hydroxy-5-carboxylate + NADPH + H+ (R03293, EC 1.5.1.2). Catalysed by pyrroline-5-carboxylate reductase: WJ16_03255.
L-4-Hydroxyglutamate semialdehyde => L-erythro-4-Hydroxyglutamate. L-erythro-4-Hydroxyglutamate + NADH + H+ <=> L-4-Hydroxyglutamate semialdehyde + NAD+ + H2O (R05051, EC 1.2.1.88). Catalysed by RHH-type transcriptional regulator, proline utilization regulon repressor / proline dehydrogenase / delta 1-pyrroline-5-carboxylate dehydrogenase: putA.
L-erythro-4-Hydroxyglutamate => (4R)-4-Hydroxy-2-oxoglutarate. L-erythro-4-Hydroxyglutamate + 2-Oxoglutarate <=> (4R)-4-Hydroxy-2-oxoglutarate + L-Glutamate (R05052, EC 2.6.1.1). Catalysed by aspartate aminotransferase: WJ16_18635.
L-erythro-4-Hydroxyglutamate => (4R)-4-Hydroxy-2-oxoglutarate. D-Aspartate + (4R)-4-Hydroxy-2-oxoglutarate <=> Oxaloacetate + L-erythro-4-Hydroxyglutamate (R05053, EC 2.6.1.21). Catalysed by D-alanine transaminase: WJ16_14715.
L-1-Pyrroline-3-hydroxy-5-carboxylate => L-erythro-4-Hydroxyglutamate. L-1-Pyrroline-3-hydroxy-5-carboxylate + NAD+ + 2 H2O <=> L-erythro-4-Hydroxyglutamate + NADH + H+ (R04444, EC 1.2.1.88). Catalysed by RHH-type transcriptional regulator, proline utilization regulon repressor / proline dehydrogenase / delta 1-pyrroline-5-carboxylate dehydrogenase: putA.
L-1-Pyrroline-3-hydroxy-5-carboxylate => L-erythro-4-Hydroxyglutamate. L-1-Pyrroline-3-hydroxy-5-carboxylate + NADP+ + 2 H2O <=> L-erythro-4-Hydroxyglutamate + NADPH + H+ (R04445, EC 1.2.1.88). Catalysed by RHH-type transcriptional regulator, proline utilization regulon repressor / proline dehydrogenase / delta 1-pyrroline-5-carboxylate dehydrogenase: putA.
L-Proline <=> D-Proline (R01255, EC 5.1.1.4). Catalysed by proline racemase: WJ16_25805.
1-Pyrroline-2-carboxylate => L-Proline. L-Proline + NAD+ <=> 1-Pyrroline-2-carboxylate + NADH + H+ (R01246, EC 1.5.1.1). Catalysed by 1-piperideine-2-carboxylate/1-pyrroline-2-carboxylate reductase [NAD(P)H]: WJ16_25790.
1-Pyrroline-2-carboxylate => L-Proline. L-Proline + NADP+ <=> 1-Pyrroline-2-carboxylate + NADPH + H+ (R01249, EC 1.5.1.1). Catalysed by 1-piperideine-2-carboxylate/1-pyrroline-2-carboxylate reductase [NAD(P)H]: WJ16_25790.
L-Ornithine <=> L-Proline. L-Ornithine <=> L-Proline + Ammonia (R00671, EC 4.3.1.12). Catalysed by ornithine cyclodeaminase: WJ16_22040.
Peptide => L-Proline. Peptide + H2O <=> L-Proline + Peptide (R00135, EC 3.4.11.5). Catalysed by proline iminopeptidase: WJ16_24655, WJ16_30205.

Compounds on the reference map, across all species:
Peptide; S-Adenosyl-L-methionine; Pyruvate; L-Glutamate; Glyoxylate; L-Arginine; L-Ornithine; Urea; Putrescine; L-Proline; Agmatine; Sarcosine; p-Coumaroyl-CoA; Creatine; Spermidine; 4-Aminobutanoate; Feruloyl-CoA; 5-Aminopentanoate; N-Carbamoylputrescine; L-Aspartate 4-semialdehyde; Nitric oxide; 4-Aminobutyraldehyde; Guanidinoacetate; Spermine; D-Proline; Creatinine; Homocarnosine; 1,3-Diaminopropane; 4-Guanidinobutanoate; N-Carbamoylsarcosine; 5-Amino-2-oxopentanoic acid; S-Adenosylmethioninamine; Hydroxyproline; L-Glutamate 5-semialdehyde; N-Acetyl-L-glutamate 5-semialdehyde; Nopaline; Phosphocreatine; N-Methylhydantoin; 4-Guanidinobutanal; N-Acetylputrescine; 4-Acetamidobutanoate; 4-Guanidinobutanamide; Phosphoguanidinoacetate; L-Glutamyl 5-phosphate; N2-Succinyl-L-arginine; Norspermidine; N2-Succinyl-L-ornithine; 1-Pyrroline-2-carboxylate; 5-Guanidino-2-oxopentanoate; (S)-1-Pyrroline-5-carboxylate; Octopine; L-1-Pyrroline-3-hydroxy-5-carboxylate; trans-3-Hydroxy-L-proline; N-Succinyl-L-glutamate; N-Succinyl-L-glutamate 5-semialdehyde; N(omega)-Hydroxyarginine; N4-Acetylaminobutanal; L-4-Hydroxyglutamate semialdehyde; L-Arginine phosphate; (4R)-4-Hydroxy-2-oxoglutarate; L-erythro-4-Hydroxyglutamate; Feruloylputrescine; gamma-L-Glutamylputrescine; gamma-Glutamyl-gamma-aminobutyraldehyde; 4-(L-gamma-Glutamylamino)butanoate; Carboxyspermidine; Carboxynorspermidine; p-Coumaroylputrescine; cis-3-Hydroxy-L-proline

Modules complete in this genome:
Polyamine biosynthesis, arginine => agmatine => putrescine => spermidine (M00133)
GABA biosynthesis, eukaryotes, putrescine => GABA (M00135)
Proline biosynthesis, glutamate => proline (M00015)
Arginine succinyltransferase pathway, arginine => glutamate (M00879)
Proline degradation, proline => glutamate (M00970)

Related pathways:
Citrate cycle (TCA cycle); Arginine biosynthesis; Alanine, aspartate and glutamate metabolism; Glycine, serine and threonine metabolism; Cysteine and methionine metabolism; Lysine degradation; beta-Alanine metabolism; D-Amino acid metabolism; Glutathione metabolism; Glyoxylate and dicarboxylate metabolism; Butanoate metabolism; Pantothenate and CoA biosynthesis
